EMBL GEMs Marinobacterium rhizophilum DSM 18822: Threonine and Lysine Metabolism
Organism: Marinobacterium rhizophilum DSM 18822
13 reactions and 20 genes.
The model file names no subsystems; reactions are grouped by the subsystem or pathway that their identifiers have in BiGG, VMH, KEGG or MetaCyc, so a group may be only a fragment of its pathway.

1. Aspartate-semialdehyde dehydrogenase (ASAD), EC 1.2.1.11
   L-Aspartate 4-semialdehyde + NADP+ + Phosphate <=> 4-Phospho-L-aspartate + H+ + NADPH  (cytosol)
   Genes: WP_020680392.1 or WP_026291538.1

2. Aspartate kinase (ASPK), EC 2.7.2.4
   L-Aspartate + ATP <=> 4-Phospho-L-aspartate + ADP  (cytosol)
   Genes: WP_020679357.1 or WP_020681795.1

3. L-allo-threonine dehydrogenase (ATHRDHr), EC 1.1.1.381
   L-Allo-threonine + NADP+ <=> L-2-Amino-3-oxobutanoate + H+ + NADPH  (cytosol)

4. Dihydrodipicolinate synthase (DHDPS)
   L-Aspartate 4-semialdehyde + Pyruvate => 2,3-Dihydrodipicolinate + H+ + 2 H2O  (cytosol)
   Genes: WP_020679792.1 or WP_020680527.1 or WP_020682190.1

5. Dihydrodipicolinate reductase (NADPH) (DHDPRy), EC 1.3.1.26
   2,3-Dihydrodipicolinate + H+ + NADPH => NADP+ + 2,3,4,5-Tetrahydrodipicolinate  (cytosol)
   Genes: WP_026291882.1

6. Tetrahydrodipicolinate succinylase (THDPS), EC 2.3.1.117
   H2O + Succinyl-CoA + 2,3,4,5-Tetrahydrodipicolinate => CoA + N-Succinyl-2-L-amino-6-oxoheptanedioate  (cytosol)
   Genes: WP_020680706.1 or WP_020681714.1

7. Succinyldiaminopimelate transaminase (SDPTA), EC 2.6.1.17
   2-Oxoglutarate + N-Succinyl-LL-2,6-diaminoheptanedioate <=> L-Glutamate + N-Succinyl-2-L-amino-6-oxoheptanedioate  (cytosol)
   Genes: WP_020680708.1 or WP_020681096.1 or WP_020681107.1

8. Homoserine kinase (HSK), EC 2.7.1.39
   ATP + L-Homoserine => ADP + H+ + O-Phospho-L-homoserine  (cytosol)
   Genes: WP_020679636.1

9. Threonine synthase (THRS), EC 4.2.3.1
   H2O + O-Phospho-L-homoserine => Phosphate + L-Threonine  (cytosol)
   Genes: WP_020682897.1

10. Succinyl-diaminopimelate desuccinylase (SDPDS), EC 3.5.1.18
   H2O + N-Succinyl-LL-2,6-diaminoheptanedioate => LL-2,6-Diaminoheptanedioate + Succinate  (cytosol)
   Genes: WP_020680705.1

11. Diaminopimelate epimerase (DAPE), EC 5.1.1.7
   LL-2,6-Diaminoheptanedioate <=> Meso-2,6-Diaminoheptanedioate  (cytosol)
   Genes: WP_020679322.1

12. Diaminopimelate decarboxylase (DAPDC), EC 4.1.1.20
   Meso-2,6-Diaminoheptanedioate + H+ => CO2 + L-Lysine  (cytosol)
   Genes: WP_020679323.1 or WP_083928307.1

13. Lysine decarboxylase (LYSDC), EC 4.1.1.18
   H+ + L-Lysine => 1,5-Diaminopentane + CO2  (cytosol)
   Genes: WP_020679449.1